Organism: Oryza brachyantha
Source: MapMan bin assignment (PLAZA 5.0)

Genes assigned to this bin (1):
- LOC102702625 (protein PLASTID TRANSCRIPTIONALLY ACTIVE 12, chloroplastic)

MapMan bin: External stimuli response > temperature > sensing and signalling > transcriptional coactivator (HEMERA)
Identifier: 26.4.1.3
Parent bin: External stimuli response > temperature > sensing and signalling
